# Flagellar assembly - Weissella viridescens
KEGG pathway wvr02040
Organism: Weissella viridescens (Prokaryotes > Bacteria > Bacilli > Weissella)
The steps and any description are KEGG's general ones. This genome's genes are matched to them by orthology.
Class: Cellular Processes > Cell motility

## Genes
IE337_00210: transporter substrate-binding domain-containing protein [K02424]
rpoD (IE337_03845): RNA polymerase sigma factor RpoD [K03086]
